Organism: Thermoanaerobacterium thermosaccharolyticum DSM 571. Proteins placed by automatic annotation (unreviewed entries).

Other members. Genes: efp (Tthe_1295, D9TQA8)

Pathway: polypeptide chain elongation (protein biosynthesis) in Thermoanaerobacterium thermosaccharolyticum DSM 571.
